One subsystem of AGORA2 Cryptobacterium curtum DSM 15641, a genome-scale metabolic model of Cryptobacterium curtum DSM 15641, version 2.01: 6 reactions and 2 genes.

1. Purine-Nucleoside Phosphorylase (Deoxyadenosine), EC 2.4.2.1
   2-deoxyadenosine + phosphate <-> 2-Deoxy-D-ribose 1-phosphate + Adenine  (cytosol)
   Genes: g.1643.peg.1172

2. Purine-Nucleoside Phosphorylase (Deoxyguanosine), EC 2.4.2.1, 2.4.2.4
   Deoxyguanosine + phosphate <-> 2-Deoxy-D-ribose 1-phosphate + Guanine  (cytosol)
   Genes: g.1643.peg.1172

3. Purine-Nucleoside Phosphorylase (Deoxyinosine), EC 2.4.2.1, 2.4.2.4
   Deoxyinosine + phosphate <-> 2-Deoxy-D-ribose 1-phosphate + Hypoxanthine  (cytosol)
   Genes: g.1643.peg.1172

4. Purine-Nucleoside Phosphorylase (Inosine), EC 2.4.2.1, 2.4.2.15
   Inosine + phosphate <-> Hypoxanthine + alpha-D-Ribose 1-phosphate  (cytosol)
   Genes: g.1643.peg.1172

5. Purine-Nucleoside Phosphorylase (Guanosine), EC 2.4.2.1, 2.4.2.15
   Guanosine + phosphate <-> Guanine + alpha-D-Ribose 1-phosphate  (cytosol)
   Genes: g.1643.peg.1172

6. Xanthine phosphoribosyltransferase, reversible, EC 2.4.2.22, 2.4.2.8
   Diphosphate + Xanthosine 5-phosphate <-> 5-Phospho-alpha-D-ribose 1-diphosphate + Xanthine  (cytosol)
   Genes: g.1643.peg.447

Subsystem: Purine catabolism